# External stimuli response > light > UV-A/blue light > cryptochrome-mediated photoperception > cryptochrome photoreceptor (CRY)

Organism: Beta vulgaris
Source: MapMan bin assignment (PLAZA 5.0)

Genes assigned to this bin (3):
- EL10Ac1g01211
- EL10Ac2g03714
- EL10Ac3g05010

Identifier: 26.1.2.1.1
Parent bin: External stimuli response > light > UV-A/blue light > cryptochrome-mediated photoperception
